Pathway: Glycolysis / Gluconeogenesis - Shewanella carassii
KEGG pathway scaa00010
Organism: Shewanella carassii (Prokaryotes > Bacteria > other Gammaproteobacteria > Shewanella)
Genes are placed on KEGG's reference pathway by orthology. The organism may not use every step.
Only part of this genome's gene assignments is listed here.
Class: Metabolism > Carbohydrate metabolism

Glycolysis is the process of converting glucose into pyruvate and generating small amounts of ATP (energy) and NADH (reducing power). It is a central pathway that produces important precursor metabolites: six-carbon compounds of glucose-6P and fructose-6P and three-carbon compounds of glycerone-P, glyceraldehyde-3P, glycerate-3P, phosphoenolpyruvate, and pyruvate. Acetyl-CoA, another important precursor metabolite, is produced by oxidative decarboxylation of pyruvate. When the enzyme genes of this pathway are examined in completely sequenced genomes, the reaction steps of three-carbon compounds from glycerone-P to pyruvate form a conserved core module, which is found in almost all organisms and which sometimes contains operon structures in bacterial genomes. Gluconeogenesis is a synthesis pathway of glucose from noncarbohydrate precursors. It is essentially a reversal of glycolysis with minor variations of alternative paths.

Gluconeogenesis, oxaloacetate => fructose-6P (module M00003, complete in this genome):
Step 1: Oxaloacetate => Phosphoenolpyruvate. ATP + Oxaloacetate <=> ADP + Phosphoenolpyruvate + CO2 (R00341, EC 4.1.1.49). Catalysed by phosphoenolpyruvate carboxykinase (ATP): pckA (TUM17387_01520).
Step 2: Phosphoenolpyruvate <=> 2-Phospho-D-glycerate. 2-Phospho-D-glycerate <=> Phosphoenolpyruvate + H2O (R00658, EC 4.2.1.11). Catalysed by enolase 1/2/3: eno (TUM17387_12420).
Step 3: 2-Phospho-D-glycerate <=> 3-Phospho-D-glycerate (R01518, EC 5.4.2.12). Catalysed by 2,3-bisphosphoglycerate-independent phosphoglycerate mutase: gpmI (TUM17387_38810).
Step 4: 3-Phospho-D-glycerate <=> 3-Phospho-D-glyceroyl phosphate. ATP + 3-Phospho-D-glycerate <=> ADP + 3-Phospho-D-glyceroyl phosphate (R01512, EC 2.7.2.3). Catalysed by phosphoglycerate kinase: pgk (TUM17387_30710).
Step 5: 3-Phospho-D-glyceroyl phosphate <=> D-Glyceraldehyde 3-phosphate. D-Glyceraldehyde 3-phosphate + Orthophosphate + NAD+ <=> 3-Phospho-D-glyceroyl phosphate + NADH + H+ (R01061, EC 1.2.1.12). Catalysed by glyceraldehyde 3-phosphate dehydrogenase (phosphorylating): gapA_2 (TUM17387_19150), gapB (TUM17387_19180).
Step 6: D-Glyceraldehyde 3-phosphate <=> Glycerone phosphate (R01015, EC 5.3.1.1). Catalysed by triosephosphate isomerase (TIM): tpiA (TUM17387_28920).
Step 7: Glycerone phosphate + D-Glyceraldehyde 3-phosphate <=> D-Fructose 1,6-bisphosphate. D-Fructose 1,6-bisphosphate <=> Glycerone phosphate + D-Glyceraldehyde 3-phosphate (R01068, EC 4.1.2.13). Catalysed by fructose-bisphosphate aldolase, class II: fba (TUM17387_30700).
Step 8: D-Fructose 1,6-bisphosphate => D-Fructose 6-phosphate. D-Fructose 1,6-bisphosphate + H2O <=> D-Fructose 6-phosphate + Orthophosphate (R00762, EC 3.1.3.11). Catalysed by fructose-1,6-bisphosphatase I: fbp (TUM17387_08030).

Pyruvate oxidation, pyruvate => acetyl-CoA (module M00307, complete in this genome):
Step 1: Pyruvate + Thiamin diphosphate => 2-(alpha-Hydroxyethyl)thiamine diphosphate. Pyruvate + Thiamin diphosphate <=> 2-(alpha-Hydroxyethyl)thiamine diphosphate + CO2 (R00014, EC 1.2.4.1). Catalysed by pyruvate dehydrogenase E1 component: aceE (TUM17387_03850).
Step 2: 2-(alpha-Hydroxyethyl)thiamine diphosphate + Enzyme N6-(lipoyl)lysine <=> [Dihydrolipoyllysine-residue acetyltransferase] S-acetyldihydrolipoyllysine + Thiamin diphosphate (R03270, EC 1.2.4.1). Catalysed by pyruvate dehydrogenase E1 component: aceE.
Step 3: [Dihydrolipoyllysine-residue acetyltransferase] S-acetyldihydrolipoyllysine <=> Acetyl-CoA + Enzyme N6-(dihydrolipoyl)lysine. Acetyl-CoA + Enzyme N6-(dihydrolipoyl)lysine <=> CoA + [Dihydrolipoyllysine-residue acetyltransferase] S-acetyldihydrolipoyllysine (R02569, EC 2.3.1.12). Catalysed by pyruvate dehydrogenase E2 component (dihydrolipoyllysine-residue acetyltransferase): aceF (TUM17387_03860).
  Alternative to steps 1-3: Pyruvate => Acetyl-CoA. Pyruvate + CoA + NAD+ <=> Acetyl-CoA + CO2 + NADH + H+ (R00209, EC 1.2.1.104). Catalysed by pyruvate dehydrogenase E1 component: aceE; dihydrolipoyl dehydrogenase: lpdA (TUM17387_03870); pyruvate dehydrogenase E2 component (dihydrolipoyllysine-residue acetyltransferase): aceF.
Step 4: Enzyme N6-(dihydrolipoyl)lysine <=> Enzyme N6-(lipoyl)lysine. Enzyme N6-(dihydrolipoyl)lysine + NAD+ <=> Enzyme N6-(lipoyl)lysine + NADH + H+ (R07618, EC 1.8.1.4). Catalysed by dihydrolipoyl dehydrogenase: lpdA.

Glycolysis (Embden-Meyerhof pathway), glucose => pyruvate (module M00001, partly present):
Step 1: alpha-D-Glucose => alpha-D-Glucose 6-phosphate. Reaction R01786 or R02189 or R09085.
Step 2: alpha-D-Glucose 6-phosphate <=> D-Fructose 6-phosphate (R13199, EC 5.3.1.9). Catalysed by glucose-6-phosphate isomerase: pgi (TUM17387_11660).
Step 3: D-Fructose 6-phosphate => D-Fructose 1,6-bisphosphate. Reaction R00756 or R05805.
Step 4: D-Fructose 1,6-bisphosphate <=> Glycerone phosphate + D-Glyceraldehyde 3-phosphate. Reaction R01068 (fba), as in step 7 of module M00003.
Step 5: Glycerone phosphate <=> D-Glyceraldehyde 3-phosphate. Reaction R01015 (tpiA), as in step 6 of module M00003.
Step 6: D-Glyceraldehyde 3-phosphate <=> 3-Phospho-D-glyceroyl phosphate. Reaction R01061 (gapA_2, gapB), as in step 5 of module M00003.
Step 7: 3-Phospho-D-glyceroyl phosphate <=> 3-Phospho-D-glycerate. Reaction R01512 (pgk), as in step 4 of module M00003.
Step 8: 3-Phospho-D-glycerate <=> 2-Phospho-D-glycerate. Reaction R01518 (gpmI), as in step 3 of module M00003.
Step 9: 2-Phospho-D-glycerate <=> Phosphoenolpyruvate. Reaction R00658 (eno), as in step 2 of module M00003.
Step 10: Phosphoenolpyruvate => Pyruvate. ATP + Pyruvate <=> ADP + Phosphoenolpyruvate (R00200, EC 2.7.1.40). Catalysed by pyruvate kinase: pykA (TUM17387_18680).

Further reactions:
  alpha-D-Glucose <=> beta-D-Glucose (R01602, EC 5.1.3.3). Catalysed by aldose 1-epimerase: galM (TUM17387_33220).
  alpha-D-Glucose 6-phosphate <=> beta-D-Glucose 6-phosphate (R02739, EC 5.1.3.15, 5.3.1.9). Catalysed by glucose-6-phosphate 1-epimerase: TUM17387_24210; glucose-6-phosphate isomerase: pgi.
  alpha-D-Glucose 6-phosphate <=> beta-D-Fructose 6-phosphate (R02740, EC 5.3.1.9). Catalysed by glucose-6-phosphate isomerase: pgi.
  Pyruvate <=> Phosphoenolpyruvate. ATP + Pyruvate + H2O <=> AMP + Phosphoenolpyruvate + Orthophosphate (R00199, EC 2.7.9.2). Catalysed by pyruvate, water dikinase: ppsA (TUM17387_23350).
  Acetate => Acetyl-CoA. ATP + Acetate + CoA <=> AMP + Diphosphate + Acetyl-CoA (R00235, EC 6.2.1.1). Catalysed by acetyl-CoA synthetase: acsA (TUM17387_23570).
  Acetaldehyde <=> Acetate. Acetaldehyde + NADP+ + H2O <=> Acetate + NADPH + H+ (R00711, EC 1.2.1.-). Catalysed by aldehyde dehydrogenase: exaC (TUM17387_36530).
  Ethanol <=> Acetaldehyde. Ethanol + NAD+ <=> Acetaldehyde + NADH + H+ (R00754, EC 1.1.1.1). Catalysed by S-(hydroxymethyl)glutathione dehydrogenase / alcohol dehydrogenase: frmA (TUM17387_23420); acetaldehyde dehydrogenase / alcohol dehydrogenase: adhE (TUM17387_18860); alcohol dehydrogenase: adhB (TUM17387_28350).
  D-Glucose 1-phosphate <=> alpha-D-Glucose 6-phosphate (R00959, EC 5.4.2.2). Catalysed by phosphoglucomutase: pgm (TUM17387_19710).
  D-Glucose => alpha-D-Glucose 6-phosphate. Protein N(pi)-phospho-L-histidine + D-Glucose <=> Protein histidine + alpha-D-Glucose 6-phosphate (R02738, EC 2.7.1.199). Catalysed by sugar PTS system EIIA component: crr (TUM17387_21310); glucose PTS system EIICB or EIICBA component: ptsG (TUM17387_27570).
  Salicin => Salicin 6-phosphate. Protein N(pi)-phospho-L-histidine + Salicin <=> Protein histidine + Salicin 6-phosphate (R04394, EC 2.7.1.-). Catalysed by sugar PTS system EIIA component: crr.
  Arbutin => Arbutin 6-phosphate. Protein N(pi)-phospho-L-histidine + Arbutin <=> Protein histidine + Arbutin 6-phosphate (R05132, EC 2.7.1.-). Catalysed by sugar PTS system EIIA component: crr.

Modules complete in this genome:
  Glycolysis, core module involving three-carbon compounds (M00002)
  Gluconeogenesis, oxaloacetate => fructose-6P (M00003)
  Pyruvate oxidation, pyruvate => acetyl-CoA (M00307)
